Organism: Tepidimonas sediminis. Proteins placed by automatic annotation (unreviewed entries).

Member: phosphoenolpyruvate carboxykinase (GTP) (EC 4.1.1.32). Genes: pckG (Tsedi_02011, A0A554WL87)
  oxaloacetate + GTP = phosphoenolpyruvate + GDP + CO2 [RHEA:10388]
Member: pyruvate, water dikinase (EC 2.7.9.2). Genes: ppsA (Tsedi_00075, A0A554WUJ8)
  pyruvate + ATP + H2O = phosphoenolpyruvate + AMP + phosphate + 2 H(+) [RHEA:11364]
Member: glucose-6-phosphate isomerase (EC 5.3.1.9). Genes: pgi (Tsedi_01173, A0A554WQU6)
  alpha-D-glucose 6-phosphate = beta-D-fructose 6-phosphate [RHEA:11816]
Member: triose-phosphate isomerase (EC 5.3.1.1). Genes: tpiA (Tsedi_00861, A0A554WSK3)
  D-glyceraldehyde 3-phosphate = dihydroxyacetone phosphate [RHEA:18585]

Pathway: gluconeogenesis (carbohydrate biosynthesis) in Tepidimonas sediminis.
